Pathway: Inositol phosphate metabolism - Apis dorsata (giant honeybee)
KEGG pathway adr00562
Organism: Apis dorsata (giant honeybee) (Eukaryotes > Animals > Insects > Hymenoptera)
Derived from the reference map by orthology, which does not show that the pathway is active here.
Only part of this genome's gene assignments is listed here.
Class: Metabolism > Carbohydrate metabolism

Inositol phosphate metabolism, PI=> PIP2 => Ins(1,4,5)P3 => Ins(1,3,4,5)P4 (module M00130, partly present):
Step 1: 1-Phosphatidyl-D-myo-inositol => 1-Phosphatidyl-1D-myo-inositol 4-phosphate. ATP + 1-Phosphatidyl-D-myo-inositol <=> ADP + 1-Phosphatidyl-1D-myo-inositol 4-phosphate (R03361, EC 2.7.1.67). Catalysed by phosphatidylinositol 4-kinase A: Pi4KIIIalpha (102678356); phosphatidylinositol 4-kinase type 2: Pi4KIIalpha (102674010); phosphatidylinositol 4-kinase B: fwd (102674675).
Step 2: 1-Phosphatidyl-1D-myo-inositol 4-phosphate => 1-Phosphatidyl-D-myo-inositol 4,5-bisphosphate. ATP + 1-Phosphatidyl-1D-myo-inositol 4-phosphate <=> ADP + 1-Phosphatidyl-D-myo-inositol 4,5-bisphosphate (R03469, EC 2.7.1.68). Catalysed by 1-phosphatidylinositol-4-phosphate 5-kinase: PIP5K59B (102672539).
Step 3: 1-Phosphatidyl-D-myo-inositol 4,5-bisphosphate => D-myo-Inositol 1,4,5-trisphosphate. 1-Phosphatidyl-D-myo-inositol 4,5-bisphosphate + H2O <=> D-myo-Inositol 1,4,5-trisphosphate + 1,2-Diacyl-sn-glycerol (R03435, EC 3.1.4.11). Catalysed by phosphatidylinositol phospholipase C, gamma-1: sl (102673857); phosphatidylinositol phospholipase C, beta: Plc21C (102675518); phosphatidylinositol phospholipase C, epsilon: 102679861.
Step 4: D-myo-Inositol 1,4,5-trisphosphate => 1D-myo-Inositol 1,3,4,5-tetrakisphosphate. Reaction R03433.

Inositol phosphate metabolism, Ins(1,3,4,5)P4 => Ins(1,3,4)P3 => myo-inositol (module M00131, partly present):
Step 1: 1D-myo-Inositol 1,3,4,5-tetrakisphosphate => 1D-myo-Inositol 1,3,4-trisphosphate. 1D-myo-Inositol 1,3,4,5-tetrakisphosphate + H2O <=> 1D-myo-Inositol 1,3,4-trisphosphate + Orthophosphate (R03430, EC 3.1.3.56). Catalysed by inositol polyphosphate 5-phosphatase INPP5J/K: 102681572.
Step 2: 1D-myo-Inositol 1,3,4-trisphosphate => D-myo-Inositol 3,4-bisphosphate. 1D-myo-Inositol 1,3,4-trisphosphate + H2O <=> D-myo-Inositol 3,4-bisphosphate + Orthophosphate (R03427, EC 3.1.3.57). Catalysed by inositol polyphosphate 1-phosphatase: Ipp (116184841).
Step 3: D-myo-Inositol 3,4-bisphosphate => 1D-myo-Inositol 3-phosphate. D-myo-Inositol 3,4-bisphosphate + H2O <=> 1D-myo-Inositol 3-phosphate + Orthophosphate (R04372, EC 3.1.3.66). Catalysed by inositol polyphosphate-4-phosphatase: 102676916.
Step 4: 1D-myo-Inositol 3-phosphate => myo-Inositol. Reaction R01187.

Inositol phosphate metabolism, Ins(1,3,4)P3 => phytate (module M00132, partly present):
Step 1: 1D-myo-Inositol 1,3,4-trisphosphate => 1D-myo-Inositol 1,3,4,6-tetrakisphosphate. ATP + 1D-myo-Inositol 1,3,4-trisphosphate <=> ADP + 1D-myo-Inositol 1,3,4,6-tetrakisphosphate (R03429, EC 2.7.1.159). Catalysed by inositol-1,3,4-trisphosphate 5/6-kinase / inositol-tetrakisphosphate 1-kinase: 102679234.
Step 2: 1D-myo-Inositol 1,3,4,6-tetrakisphosphate => 1D-myo-Inositol 1,3,4,5,6-pentakisphosphate. ATP + 1D-myo-Inositol 1,3,4,6-tetrakisphosphate <=> ADP + 1D-myo-Inositol 1,3,4,5,6-pentakisphosphate (R03478, EC 2.7.1.140). Catalysed by inositol-polyphosphate multikinase: Ipk2 (102677201).
Step 3: 1D-myo-Inositol 1,3,4,5,6-pentakisphosphate => Phytic acid. Reaction R05202.

Further reactions:
  1-Phosphatidyl-D-myo-inositol => Inositol 1-phosphate. 1-Phosphatidyl-D-myo-inositol + H2O <=> Inositol 1-phosphate + 1,2-Diacyl-sn-glycerol (R03332, EC 3.1.4.11). Catalysed by phosphatidylinositol phospholipase C, gamma-1: sl; phosphatidylinositol phospholipase C, beta: Plc21C; phosphatidylinositol phospholipase C, epsilon: 102679861.
  myo-Inositol <=> 2,4,6/3,5-Pentahydroxycyclohexanone. myo-Inositol + NAD+ <=> 2,4,6/3,5-Pentahydroxycyclohexanone + NADH + H+ (R01183, EC 1.1.1.18). Catalysed by myo-inositol 2-dehydrogenase / D-chiro-inositol 1-dehydrogenase: 102675776.
  3-Oxopropanoate => Acetyl-CoA. 3-Oxopropanoate + CoA + NAD+ <=> Acetyl-CoA + CO2 + NADH + H+ (R00705, EC 1.2.1.18, 1.2.1.27). Catalysed by malonate-semialdehyde dehydrogenase (acetylating) / methylmalonate-semialdehyde dehydrogenase: 102679580.
  3-Oxopropanoate => Acetyl-CoA. 3-Oxopropanoate + CoA + NADP+ <=> Acetyl-CoA + CO2 + NADPH + H+ (R00706, EC 1.2.1.18). Catalysed by malonate-semialdehyde dehydrogenase (acetylating) / methylmalonate-semialdehyde dehydrogenase: 102679580.
  Glycerone phosphate => D-Glyceraldehyde 3-phosphate. D-Glyceraldehyde 3-phosphate <=> Glycerone phosphate (R01015, EC 5.3.1.1). Catalysed by triosephosphate isomerase (TIM): Tpi (102676115).
  myo-Inositol => D-Glucuronate. myo-Inositol + Oxygen <=> D-Glucuronate + H2O (R01184, EC 1.13.99.1). Catalysed by inositol oxygenase: Miox (102675576).
  myo-Inositol => 1-Phosphatidyl-D-myo-inositol. CDP-diacylglycerol + myo-Inositol <=> CMP + 1-Phosphatidyl-D-myo-inositol (R01802, EC 2.7.8.11). Catalysed by CDP-diacylglycerol--inositol 3-phosphatidyltransferase: Pis (102670742).
  1-Phosphatidyl-D-myo-inositol => 1-Phosphatidyl-1D-myo-inositol 3-phosphate. ATP + 1-Phosphatidyl-D-myo-inositol <=> ADP + 1-Phosphatidyl-1D-myo-inositol 3-phosphate (R03362, EC 2.7.1.137, 2.7.1.154). Catalysed by phosphatidylinositol 3-kinase: Pi3K59F (102673273); phosphatidylinositol-4-phosphate 3-kinase: Pi3K68D (102671522).
  1-Phosphatidyl-1D-myo-inositol 3-phosphate => 1-Phosphatidyl-D-myo-inositol. 1-Phosphatidyl-1D-myo-inositol 3-phosphate + H2O <=> 1-Phosphatidyl-D-myo-inositol + Orthophosphate (R03363, EC 3.1.3.67). Catalysed by phosphatidylinositol-3,4,5-trisphosphate 3-phosphatase and dual-specificity protein phosphatase PTEN: Pten (102671768).
  Phosphatidylinositol-3,4,5-trisphosphate => 1-Phosphatidyl-D-myo-inositol 4,5-bisphosphate. Phosphatidylinositol-3,4,5-trisphosphate + H2O <=> 1-Phosphatidyl-D-myo-inositol 4,5-bisphosphate + Orthophosphate (R04513, EC 3.1.3.67). Catalysed by phosphatidylinositol-3,4,5-trisphosphate 3-phosphatase and dual-specificity protein phosphatase PTEN: Pten.
  1-Phosphatidyl-D-myo-inositol 4,5-bisphosphate => 1-Phosphatidyl-1D-myo-inositol 4-phosphate. 1-Phosphatidyl-D-myo-inositol 4,5-bisphosphate + H2O <=> 1-Phosphatidyl-1D-myo-inositol 4-phosphate + Orthophosphate (R04404, EC 3.1.3.36). Catalysed by inositol polyphosphate 5-phosphatase INPP5B/F: Ocrl (102676403); inositol polyphosphate 5-phosphatase INPP5E: INPP5E (102672038); synaptojanin: Synj (102677023).
  1-Phosphatidyl-1D-myo-inositol 4-phosphate => 1-Phosphatidyl-1D-myo-inositol 3,4-bisphosphate. ATP + 1-Phosphatidyl-1D-myo-inositol 4-phosphate <=> ADP + 1-Phosphatidyl-1D-myo-inositol 3,4-bisphosphate (R05795, EC 2.7.1.154). Catalysed by phosphatidylinositol-4-phosphate 3-kinase: Pi3K68D.
  1-Phosphatidyl-1D-myo-inositol 3,4-bisphosphate => 1-Phosphatidyl-1D-myo-inositol 3-phosphate. 1-Phosphatidyl-1D-myo-inositol 3,4-bisphosphate + H2O <=> 1-Phosphatidyl-1D-myo-inositol 3-phosphate + Orthophosphate (R07299, EC 3.1.3.66). Catalysed by inositol polyphosphate-4-phosphatase: 102676916.
  1-Phosphatidyl-1D-myo-inositol 3-phosphate => 1-Phosphatidyl-1D-myo-inositol 3,5-bisphosphate. ATP + 1-Phosphatidyl-1D-myo-inositol 3-phosphate <=> ADP + 1-Phosphatidyl-1D-myo-inositol 3,5-bisphosphate (R05802, EC 2.7.1.150). Catalysed by 1-phosphatidylinositol-3-phosphate 5-kinase: fab1 (102679535).
  1-Phosphatidyl-1D-myo-inositol 3,5-bisphosphate => 1-Phosphatidyl-1D-myo-inositol 5-phosphate. 1-Phosphatidyl-1D-myo-inositol 3,5-bisphosphate + H2O <=> 1-Phosphatidyl-1D-myo-inositol 5-phosphate + Orthophosphate (R10928, EC 3.1.3.95). Catalysed by myotubularin-related protein 1/2: mtm (102677695); myotubularin-related protein 3/4: 102673629; myotubularin-related protein 6/7/8: Mtmr6 (102673491); myotubularin-related protein 14: EDTP (102681710).
  1-Phosphatidyl-1D-myo-inositol 5-phosphate => 1-Phosphatidyl-D-myo-inositol 4,5-bisphosphate. ATP + 1-Phosphatidyl-1D-myo-inositol 5-phosphate <=> ADP + 1-Phosphatidyl-D-myo-inositol 4,5-bisphosphate (R05803, EC 2.7.1.149). Catalysed by 1-phosphatidylinositol-5-phosphate 4-kinase: PIP4K (102671017).
  1-Phosphatidyl-D-myo-inositol 4,5-bisphosphate => Phosphatidylinositol-3,4,5-trisphosphate. ATP + 1-Phosphatidyl-D-myo-inositol 4,5-bisphosphate <=> ADP + Phosphatidylinositol-3,4,5-trisphosphate (R04545, EC 2.7.1.153). Catalysed by phosphatidylinositol-4,5-bisphosphate 3-kinase catalytic subunit alpha/beta/delta: Pi3K92E (102676437).
  Phosphatidylinositol-3,4,5-trisphosphate => 1-Phosphatidyl-1D-myo-inositol 3,4-bisphosphate. Phosphatidylinositol-3,4,5-trisphosphate + H2O <=> 1-Phosphatidyl-1D-myo-inositol 3,4-bisphosphate + Orthophosphate (R09827, EC 3.1.3.36). Catalysed by inositol polyphosphate 5-phosphatase INPP5B/F: Ocrl; inositol polyphosphate 5-phosphatase INPP5E: INPP5E; synaptojanin: Synj.
  1-Phosphatidyl-1D-myo-inositol 3,5-bisphosphate => 1-Phosphatidyl-1D-myo-inositol 3-phosphate. 1-Phosphatidyl-1D-myo-inositol 3,5-bisphosphate + H2O <=> 1-Phosphatidyl-1D-myo-inositol 3-phosphate + Orthophosphate (R12124, EC 3.1.3.-). Catalysed by phosphatidylinositol 3,5-bisphosphate 5-phosphatase: FIG4 (102675125).
  1-Phosphatidyl-1D-myo-inositol 4-phosphate => 1-Phosphatidyl-D-myo-inositol. 1-Phosphatidyl-1D-myo-inositol 4-phosphate + H2O <=> 1-Phosphatidyl-D-myo-inositol + Orthophosphate (R11680, EC 3.1.3.-). Catalysed by phosphatidylinositol 4-phosphatase: Sac1 (102675027); phosphatidylinositol 4-phosphatase: sp3 (102670926).
  D-myo-Inositol 1,4,5-trisphosphate => 1D-myo-Inositol 1,4-bisphosphate. D-myo-Inositol 1,4,5-trisphosphate + H2O <=> 1D-myo-Inositol 1,4-bisphosphate + Orthophosphate (R03394, EC 3.1.3.56). Catalysed by inositol polyphosphate 5-phosphatase INPP5J/K: 102681572.
  1D-myo-Inositol 1,4-bisphosphate => myo-Inositol 4-phosphate. 1D-myo-Inositol 1,4-bisphosphate + H2O <=> myo-Inositol 4-phosphate + Orthophosphate (R03393, EC 3.1.3.57). Catalysed by inositol polyphosphate 1-phosphatase: Ipp.
  D-myo-Inositol 1,4,5-trisphosphate => 1D-myo-Inositol 1,4,5,6-tetrakisphosphate. ATP + D-myo-Inositol 1,4,5-trisphosphate <=> ADP + 1D-myo-Inositol 1,4,5,6-tetrakisphosphate (R05800, EC 2.7.1.151). Catalysed by inositol-polyphosphate multikinase: Ipk2.
  1D-myo-Inositol 1,4,5,6-tetrakisphosphate => 1D-myo-Inositol 1,3,4,5,6-pentakisphosphate. ATP + 1D-myo-Inositol 1,4,5,6-tetrakisphosphate <=> ADP + 1D-myo-Inositol 1,3,4,5,6-pentakisphosphate (R05801, EC 2.7.1.151). Catalysed by inositol-polyphosphate multikinase: Ipk2.
  1D-myo-Inositol 1,3,4-trisphosphate => 1D-myo-Inositol 1,3,4,5-tetrakisphosphate. ATP + 1D-myo-Inositol 1,3,4-trisphosphate <=> ADP + 1D-myo-Inositol 1,3,4,5-tetrakisphosphate (R03428, EC 2.7.1.159). Catalysed by inositol-1,3,4-trisphosphate 5/6-kinase / inositol-tetrakisphosphate 1-kinase: 102679234.
  Phytic acid => 1-Diphosinositol pentakisphosphate. ATP + Phytic acid <=> ADP + 1-Diphosinositol pentakisphosphate (R05799, EC 2.7.4.24). Catalysed by inositol-hexakisphosphate/diphosphoinositol-pentakisphosphate 1-kinase: l(1)G0196 (102678265).
  1-Diphosinositol pentakisphosphate => 1D-myo-Inositol 1,5-bis(diphosphate) 2,3,4,6-tetrakisphosphate. ATP + 1-Diphosinositol pentakisphosphate <=> ADP + 1D-myo-Inositol 1,5-bis(diphosphate) 2,3,4,6-tetrakisphosphate (R10548, EC 2.7.4.21). Catalysed by inositol-hexakisphosphate 5-kinase: Ip6k (102670628).
  Phytic acid => 5-PP-InsP5. ATP + Phytic acid <=> ADP + 5-PP-InsP5 (R09087, EC 2.7.4.21). Catalysed by inositol-hexakisphosphate 5-kinase: Ip6k.
  5-PP-InsP5 => 1D-myo-Inositol 1,5-bis(diphosphate) 2,3,4,6-tetrakisphosphate. ATP + 5-PP-InsP5 <=> ADP + 1D-myo-Inositol 1,5-bis(diphosphate) 2,3,4,6-tetrakisphosphate (R08964, EC 2.7.4.24). Catalysed by inositol-hexakisphosphate/diphosphoinositol-pentakisphosphate 1-kinase: l(1)G0196.
  1D-myo-Inositol 3,4,5,6-tetrakisphosphate <=> 1D-myo-Inositol 1,3,4,5,6-pentakisphosphate. ATP + 1D-myo-Inositol 3,4,5,6-tetrakisphosphate <=> ADP + 1D-myo-Inositol 1,3,4,5,6-pentakisphosphate (R03479, EC 2.7.1.134). Catalysed by inositol-1,3,4-trisphosphate 5/6-kinase / inositol-tetrakisphosphate 1-kinase: 102679234.
  D-Glucose 6-phosphate <=> 1D-myo-Inositol 3-phosphate (R07324, EC 5.5.1.4). Catalysed by myo-inositol-1-phosphate synthase: Inos (102674146).
  1D-chiro-Inositol <=> 1-Keto-D-chiro-inositol. 1D-chiro-Inositol + NAD+ <=> 1-Keto-D-chiro-inositol + NADH + H+ (R09951, EC 1.1.1.369). Catalysed by myo-inositol 2-dehydrogenase / D-chiro-inositol 1-dehydrogenase: 102675776.
